Tetrahydrofolate biosynthesis in Sphingomonas lutea

Class: Cofactor biosynthesis. Proteins placed by automatic annotation (unreviewed entries).

Sub-pathway: 5,6,7,8-tetrahydrofolate from 7,8-dihydrofolate
Step 1 of 1: dihydrofolate reductase (EC 1.5.1.3). Genes: H9L13_11480 (A0A7G9SH92)
  (6S)-5,6,7,8-tetrahydrofolate + NADP(+) = 7,8-dihydrofolate + NADPH + H(+) [RHEA:15009]

Not placed at a step:
Other members. Genes: folK (H9L13_09180, A0A7G9SL85)
